Organism: Aeromicrobium terrae. Proteins placed by automatic annotation (unreviewed entries).

Sub-pathway: CoA from (R)-pantothenate
Step 1 of 5: pantothenate kinase (EC 2.7.1.33). Genes: coaA (FHP06_12270, A0A5C8NH88), coaX (FHP06_11340, A0A5C8NHR0)
  (R)-pantothenate + ATP = (R)-4'-phosphopantothenate + ADP + H(+) [RHEA:16373]
Step 3 of 5: phosphopantothenoylcysteine decarboxylase (EC 4.1.1.36); phosphopantothenate--cysteine ligase (CTP) (EC 6.3.2.5). Genes: coaBC (FHP06_01770, A0A5C8NNX5)
  N-[(R)-4-phosphopantothenoyl]-L-cysteine + H(+) = (R)-4'-phosphopantetheine + CO2 [RHEA:16793]
  (R)-4'-phosphopantothenate + L-cysteine + CTP = N-[(R)-4-phosphopantothenoyl]-L-cysteine + CMP + diphosphate + H(+) [RHEA:19397]
Step 4 of 5: pantetheine-phosphate adenylyltransferase (EC 2.7.7.3). Genes: coaD (FHP06_00215, A0A5C8NPF0)
  (R)-4'-phosphopantetheine + ATP + H(+) = 3'-dephospho-CoA + diphosphate [RHEA:19801]
Step 5 of 5: dephospho-CoA kinase (EC 2.7.1.24). Genes: coaE (FHP06_01215, A0A5C8NR49)
  3'-dephospho-CoA + ATP = ADP + CoA + H(+) [RHEA:18245]

Pathway: coenzyme A biosynthesis (cofactor biosynthesis) in Aeromicrobium terrae.
